MapMan bin: Coenzyme metabolism > phylloquinone synthesis
Species: Arabidopsis thaliana
Database: MapMan bin assignment (Mercator4 X4, Ensembl Plants 39)
Identifier: 7.13
Parent bin: Coenzyme metabolism
Child terms with annotated genes: Coenzyme metabolism > phylloquinone synthesis > isochorismate synthase (2); Coenzyme metabolism > phylloquinone synthesis > multifunctional phylloquinone synthesis protein (PHYLLO) (1); Coenzyme metabolism > phylloquinone synthesis > 2-succinylbenzoate:CoA ligase (1); Coenzyme metabolism > phylloquinone synthesis > 1,4-dihydroxy-2-naphthoyl-CoA thioesterase (2); Coenzyme metabolism > phylloquinone synthesis > 1,4-dihydroxy-2-naphtoate-phytyltransferase (1); Coenzyme metabolism > phylloquinone synthesis > 2-phytyl-1,4-naphthoquinone methyltransferase (1); Coenzyme metabolism > phylloquinone synthesis > phytyl-phosphate kinase (1)

Coenzyme metabolism > phylloquinone synthesis > isochorismate synthase (2):
- EDS16 (ADC synthase superfamily protein)
- ICS2 (isochorismate synthase 2)

Coenzyme metabolism > phylloquinone synthesis > multifunctional phylloquinone synthesis protein (PHYLLO) (1):
PHYLLO

Coenzyme metabolism > phylloquinone synthesis > 2-succinylbenzoate:CoA ligase (1):
AAE14

Coenzyme metabolism > phylloquinone synthesis > 1,4-dihydroxy-2-naphthoyl-CoA thioesterase (2):
- DHNAT1 (Thioesterase superfamily protein)
- DHNAT2 (Thioesterase superfamily protein)

Coenzyme metabolism > phylloquinone synthesis > 1,4-dihydroxy-2-naphtoate-phytyltransferase (1):
- ABC4 (UbiA prenyltransferase family protein)

Coenzyme metabolism > phylloquinone synthesis > 2-phytyl-1,4-naphthoquinone methyltransferase (1):
MENG

Coenzyme metabolism > phylloquinone synthesis > phytyl-phosphate kinase (1):
AT1G78620
